Hypericibacter-adhaerens (paromita98/RECONSTRUCTION-OF-GENOME-SCALE-METABOLIC-MODEL): poly(glycerol phosphate) wall teichoic acid biosynthesis
Organism: Hypericibacter adhaerens
4 reactions and 16 genes.

1. ATP phosphohydrolase (protein-secreting), EC 7.1.2.2, 3.6.3.14
   H2O + ATP => Phosphate + H+ + ADP  (cytosol)
   Genes: NZ_CP042582_1_5217949_5216423 or NZ_CP042582_1_1174458_1175528 or NZ_CP042582_1_1185364_1184279 or NZ_CP042582_1_1493488_1494483 or NZ_CP042582_1_2163517_2164590 or NZ_CP042582_1_2177406_2176384 or NZ_CP042582_1_2292031_2292870 or NZ_CP042582_1_2459916_2458855 or NZ_CP042582_1_2898009_2897002 or NZ_CP042582_1_3239736_3238672 or NZ_CP042582_1_3393399_3392464 or NZ_CP042582_1_3405335_3406087 or NZ_CP042582_1_4635718_4634663 or NZ_CP042582_1_4856798_4857874 or NZ_CP042582_1_5208186_5207281 or NZ_CP042582_1_5802232_5801198

2. UDP-N-acetyl-D-glucosamine 2-epimerase, EC 5.1.3.14
   H2O + UDP-N-acetylglucosamine => UDP + N-Acetyl-D-mannosamine  (cytosol)

3. UDP-N-acetyl-D-glucosamine 2-epimerase, EC 5.1.3.14
   UDP-N-acetylglucosamine <=> UDP-N-acetyl-D-mannosamine  (cytosol)

4. N-acetyl-D-mannosamine N-acetylmannosaminohydrolase, EC 5.1.3.14
   H2O + UDP-N-acetyl-D-mannosamine => UDP + N-Acetyl-D-mannosamine  (cytosol)

Genes: NZ_CP042582_1_5217949_5216423, NZ_CP042582_1_1174458_1175528, NZ_CP042582_1_1185364_1184279, NZ_CP042582_1_1493488_1494483, NZ_CP042582_1_2163517_2164590, NZ_CP042582_1_2177406_2176384, NZ_CP042582_1_2292031_2292870, NZ_CP042582_1_2459916_2458855, NZ_CP042582_1_2898009_2897002, NZ_CP042582_1_3239736_3238672, NZ_CP042582_1_3393399_3392464, NZ_CP042582_1_3405335_3406087, NZ_CP042582_1_4635718_4634663, NZ_CP042582_1_4856798_4857874, NZ_CP042582_1_5208186_5207281, NZ_CP042582_1_5802232_5801198